UDP-β-L-arabinose biosynthesis I (from UDP-α-D-xylose)

Organism: Spirodela polyrhiza
Source: SpirodelaCyc enzyme list, placed on PMN pathways by enzyme name (computationally predicted pathway/genome database)

Identifier: PWY-63
Synonyms: UDP-L-arabinose biosynthesis (de novo synthesis); UDP-L-arabinose biosynthesis I (from UDP-xylose)
Pathway class: UDP-sugar Biosynthesis
Part of: UDP-sugars interconversion
Linked pathways: UDP-α-D-xylose -> UDP-α-D-xylose biosynthesis
Evidence in the reference record: computational

Summary (from the reference record of this pathway):
General Information: L-Arabinose, the 4-epimer of D-xylose, is a monosaccharide found primarily in plants. It is mainly present in cell wall polymers such as pectic (rhamnogalacturonan I, rhamnogalacturonan II) and hemicellulosic (xylan, xyloglucan) components, as well as in the glycosyl-moieties of proteins such as arabinogalactan proteins and extensions [PMID 10517829, 10640355]. Although little is known of the incorporation of arabinose into these polymers or the contribution of the arabinosyl-substituents to the functions of the wall polymers, it has been demonstrated that arabinose-containing polymers are derived from UDP-L-arabinose, the activated sugar used by arabinosyltransferases. The formation of UDP-L-arabinose occurs via two routes: a) the de novo synthesis route (this pathway) involves the epimerisation of UDP-D-xylose by a UDP-D-xylose 4-epimerase, and b) a salvage pathway leading to the formation of UDP-L-arabinose from free arabinose (UDP-β-L-arabinose biosynthesis II (from β-L-arabinose)). Key Notes on the Enzymes: Few UDP-D-xylose 4-epimerases have been described in the literature although this enzymatic activity has been described for several plants [PMID 192218, 192219, 13821949, 5483919]. One has been purified from wheat germ extract. When the enzymatic activity of this enzyme was tested, the reversible conversion of UDP-L-arabinose (UDP-L-Ara) to UDP-D-xylose (UDP-D-Xyl) was achieved with an equilibrium constant of 1.25 [PMID 5483919]. More recently, the Arabidopsis thaliana MUR4 mutant was described which was shown to be affected in its ability to epimerize UDP-D-Xyl to UDP-L-Ara [PMID 10517829, 12566589]. Although the MUR4 protein was expressed in transgenic yeast cells and shown to possess UDP-D-xylose 4-epimerase activity, the corresponding enzyme has not yet been fully purified. Important Note: In cell wall the majority of arabinose is in a furanose, not pyranose, configuration.

Steps:
1. UDP-α-D-xylose <=> UDP-β-L-arabinopyranose (EC 5.1.3.5; UDP-ARABINOSE-4-EPIMERASE-RXN)
   enzyme: UDP-xylose 4-epimerase, encoded by SPIPO32G0004600

Genes (1): SPIPO32G0004600
